One subsystem of EMBL GEMs Bartonella washoensis Sb944nv, a genome-scale metabolic model of Bartonella washoensis Sb944nv: 4 reactions and 2 genes.
The model file names no subsystems; reactions are grouped by the subsystem or pathway that their identifiers have in BiGG, VMH, KEGG or MetaCyc, so a group may be only a fragment of its pathway.

- L-Histidine → Ammonium + Urocanate in the cytosol. Histidase r (EC 4.3.1.3), encoded by WP_006923266.1.
- H2O + Urocanate → 4-Imidazolone-5-propanoate in the cytosol. Urocanase (EC 4.2.1.49), no gene assigned.
- H2O + 4-Imidazolone-5-propanoate → H+ + N-Formimidoyl-L-glutamate in the cytosol. Imidazolonepropionase (EC 3.5.2.7), no gene assigned.
- ATP + Alpha-D-Ribose 5-phosphate ⇌ AMP + H+ + 5-Phospho-alpha-D-ribose 1-diphosphate in the cytosol. Phosphoribosylpyrophosphate synthetase (EC 2.7.6.1), encoded by WP_006924046.1.

Genes: WP_006923266.1, WP_006924046.1

Subsystem: Histidine metabolism